One subsystem of EMBL GEMs Mycetocola miduiensis CGMCC 1 11101, a genome-scale metabolic model of Mycetocola miduiensis CGMCC 1 11101: 3 reactions and 4 genes.
The model file names no subsystems; reactions are grouped by the subsystem or pathway that their identifiers have in BiGG, VMH, KEGG or MetaCyc, so a group may be only a fragment of its pathway.

1. Murein polymerizing transglycosylase
   2 Undecaprenyl-diphospho-N-acetylmuramoyl-(N-acetylglucosamine)-L-ala-D-glu-meso-2,6-diaminopimeloyl-D-ala-D-ala [cytosol] → 2 H+ [cytosol] + 2 Undecaprenyl diphosphate [cytosol] + Two linked disacharide pentapeptide murein units (uncrosslinked, middle of chain) [periplasm]
   Genes: WP_090709024.1 or WP_090709845.1

2. Murein crosslinking transpeptidase 1A:(A2pm->D-ala) (periplasm)
   Two linked disacharide pentapeptide murein units (uncrosslinked, middle of chain) → D-Alanine + Two disacharide linked murein units, pentapeptide crosslinked tetrapeptide (A2pm->D-ala) (middle of chain)  (periplasm)
   Genes: WP_090708643.1

3. Murein D,D-carboxypeptidase (murein5px4p) (periplasm), EC 3.4.16.4
   H2O + Two disacharide linked murein units, pentapeptide crosslinked tetrapeptide (A2pm->D-ala) (middle of chain) → D-Alanine + Two disacharide linked murein units, tetrapeptide corsslinked tetrapeptide (A2pm->D-ala) (middle of chain)  (periplasm)
   Genes: WP_090708868.1

Subsystem: Murein Biosynthesis